Organism: Cytobacillus horneckiae. Proteins placed by automatic annotation (unreviewed entries).

Sub-pathway: (4-hydroxyphenyl)pyruvate from prephenate (NAD(+) route)
Step 1 of 1: prephenate dehydrogenase (EC 1.3.1.12). Genes: CWS20_19325 (A0A2N0ZD19)
  prephenate + NAD(+) = 3-(4-hydroxyphenyl)pyruvate + CO2 + NADH [RHEA:13869]

Pathway: L-tyrosine biosynthesis (amino-acid biosynthesis) in Cytobacillus horneckiae.
